Central Metabolism in Gordonia polyisoprenivorans VH2
Subsystem of EMBL GEMs Gordonia polyisoprenivorans VH2, a genome-scale metabolic model of Gordonia polyisoprenivorans VH2. It holds 8 reactions and 11 genes.
The model file names no subsystems; reactions are grouped by the subsystem or pathway that their identifiers have in BiGG, VMH, KEGG or MetaCyc, so a group may be only a fragment of its pathway.

reaction | equation | compartment | EC | gene rule | PMID
G3PD: Glycerol-3-phosphate dehydrogenase (FAD) | FAD + Glycerol 3-phosphate -> Dihydroxyacetone phosphate + FADH2 | cytosol | 1.1.99.5 | GPOL_RS23155 | -
GHBDHy: Gamma-hydroxybutyrate dehydrogenase (NADPH) | H+ + NADPH + Succinic semialdehyde <-> Gamma-hydroxybutyrate + NADP+ | cytosol | 1.1.1.-, 1.1.1. | - | -
OCOAT3r: 3-oxoacid CoA-transferase (Succinyl-CoA: 4-hydroxybutanoate) | Gamma-hydroxybutyrate + Succinyl-CoA <-> Succinate + 4-Hydroxybutanoyl-CoA | cytosol | - | - | -
FRD2rpp: Fumarate reductase / succinate dehydrogenase (irreversible) (periplasmic, membrane potential dissipating) | Menaquinone 8 [cytosol] + Succinate [cytosol] + 2 H+ [periplasm] -> Fumarate [cytosol] + 2 H+ [cytosol] + Menaquinol 8 [cytosol] | several | - | GPOL_RS18110 and GPOL_RS18115 and GPOL_RS18120 | -
INS2D: Inositol 2-dehydrogenase | Myo-Inositol + NAD+ -> H+ + NADH + 2-Inosose | cytosol | 1.1.1.18 | GPOL_RS17355 or GPOL_RS17425 | -
OCOAT1: 3-oxoacid CoA-transferase (Succinyl-CoA: acetoacetate) | Acetoacetate + Succinyl-CoA -> Acetoacetyl-CoA + Succinate | cytosol | 2.8.3.5 | GPOL_RS07030 and GPOL_RS19515 | -
PPDK: Pyruvate,phosphate dikinase. | ATP + Phosphate + Pyruvate -> AMP + H+ + Phosphoenolpyruvate + Diphosphate | cytosol | 2.7.9.1 | GPOL_RS00310 or GPOL_RS00420 | -
VACOAI: Vinylacetyl-CoA Delta-isomerase | Vinylacetyl-CoA <-> Crotonoyl-CoA | cytosol | 5.3.3.3 | GPOL_RS24850 | -